Clusters of the STRING functional association network
Organism: Paenarthrobacter nicotinovorans
Each line gives the genes, then the name.

glgC, GAT86782.1, GAT87794.1, GAT88785.1, GAT85843.1 -> Nucleotidyl transferase domain, and 1,4-alpha-oligoglucan phosphorylase activity
GAT86362.1, GAT87295.1, GAT85549.1, GAT85550.1, GAT85551.1, GAT87710.1, GAT87798.1, GAT88120.1, GAT88121.1, GAT88280.1, GAT88281.1, GAT88833.1, GAT88834.1, GAT88835.1, GAT88873.1, GAT88874.1, GAT88998.1, GAT89121.1, GAT89122.1, GAT89123.1, GAT89238.1, GAT89239.1, GAT86189.1, GAT86190.1, GAT86191.1, GAT86233.1, GAT86234.1, GAT86235.1 -> Citrate cycle (TCA cycle), and Phosphohistidine domain superfamily
GAT87401.1, GAT88374.1, GAT88506.1, GAT89065.1, GAT89302.1, GAT89303.1, GAT89337.1 -> Mixed, incl. GH15-like domain, and Glycoside hydrolase family 65, C-terminal
GAT86362.1, GAT85549.1, GAT85550.1, GAT85551.1, GAT87710.1, GAT88120.1, GAT88121.1, GAT88280.1, GAT88281.1, GAT88833.1, GAT88834.1, GAT88835.1, GAT88998.1, GAT89121.1, GAT89122.1, GAT89123.1, GAT86189.1, GAT86190.1, GAT86191.1, GAT86233.1, GAT86234.1, GAT86235.1 -> Citrate cycle (TCA cycle)
GAT86365.1, GAT86366.1, GAT86465.1, GAT86466.1, GAT86467.1, GAT87128.1, GAT87424.1, GAT85569.1, GAT85365.1, GAT88019.1, GAT88020.1, GAT88021.1, GAT88022.1, GAT88023.1, GAT88064.1, GAT85663.1, GAT85685.1, GAT88810.1, GAT89281.1, GAT89282.1, GAT89283.1, GAT89284.1, GAT89285.1, GAT89286.1, GAT89334.1, GAT89335.1, GAT85745.1, GAT85811.1, GAT85812.1, GAT85872.1, GAT85901.1, GAT85423.1 -> Mixed, incl. Galactose metabolism, and Glycosyl hydrolase, five-bladed beta-propellor domain superfamily
GAT86365.1, GAT86366.1, GAT87128.1, GAT85569.1, GAT88019.1, GAT88020.1, GAT88021.1, GAT88022.1, GAT88023.1, GAT88064.1, GAT85685.1, GAT89281.1, GAT89282.1, GAT89283.1, GAT89284.1, GAT89285.1, GAT89286.1, GAT89334.1, GAT89335.1, GAT85745.1, GAT85811.1, GAT85812.1 -> Mixed, incl. Glycosyl hydrolase, five-bladed beta-propellor domain superfamily, and Alpha-amylase domain
GAT86365.1, GAT86366.1, GAT87128.1, GAT85569.1, GAT88064.1, GAT85685.1, GAT89281.1, GAT89282.1, GAT89283.1, GAT89284.1, GAT89285.1, GAT89286.1, GAT89334.1, GAT89335.1, GAT85745.1, GAT85811.1, GAT85812.1 -> Mixed, incl. Glycosyl hydrolase, five-bladed beta-propellor domain superfamily, and Alpha-amylase domain
GAT86365.1, GAT86366.1, GAT87128.1, GAT85569.1, GAT88064.1, GAT85685.1, GAT89334.1, GAT89335.1, GAT85745.1, GAT85811.1, GAT85812.1 -> Glycosyl hydrolase, five-bladed beta-propellor domain superfamily, and Carbohydrate/purine kinase, PfkB, conserved site
GAT86365.1, GAT85569.1, GAT85685.1, GAT89334.1, GAT89335.1, GAT85745.1 -> Glycosyl hydrolase, five-bladed beta-propellor domain superfamily, and Glycosyl hydrolase family 1
GAT86362.1, GAT85549.1, GAT85550.1, GAT85551.1, GAT87710.1, GAT88120.1, GAT88121.1, GAT88280.1, GAT88281.1, GAT88998.1, GAT89121.1, GAT89122.1, GAT89123.1, GAT86189.1, GAT86190.1, GAT86191.1 -> Oxidoreductase activity, acting on the aldehyde or oxo group of donors, disulfide as acceptor, and e3 binding domain
GAT89281.1, GAT89282.1, GAT89283.1, GAT89284.1, GAT89285.1, GAT89286.1 -> Alpha-amylase domain, and Carbohydrate transmembrane transporter activity
GAT87710.1, GAT88120.1, GAT88121.1, GAT88998.1, GAT86189.1, GAT86190.1, GAT86191.1 -> Mixed, incl. Oxidoreductase activity, acting on a sulfur group of donors, NAD(P) as acceptor, and Pyruvate dehydrogenase complex
GAT88019.1, GAT88020.1, GAT88021.1, GAT88022.1, GAT88023.1 -> Mixed, incl. Periplasmic copper-binding protein (NosD), and Glycosyl hydrolase family 32, C-terminal
GAT86465.1, GAT86466.1, GAT86467.1, GAT87424.1, GAT85365.1, GAT85663.1, GAT88810.1, GAT85872.1, GAT85901.1, GAT85423.1 -> Galactosidase activity, and Galactose metabolic process
GAT87424.1, GAT85365.1, GAT85663.1, GAT85872.1, GAT85423.1 -> Galactosidase activity
glmU, GAT86442.1, GAT86498.1, GAT86529.1, GAT86549.1, murQ, GAT86682.1, GAT86863.1, GAT87235.1, GAT87236.1, GAT87421.1, GAT87431.1, nanE, GAT87713.1, GAT87714.1, GAT87730.1, GAT88362.1, GAT88363.1, GAT88364.1, GAT88365.1, GAT88409.1, GAT88645.1, GAT88686.1, GAT85681.1, GAT89429.1, mtlD, GAT89471.1, GAT89473.1, GAT89474.1, glmM, glmS, GAT85835.1, GAT85870.1, GAT86139.1, nagB, GAT86296.1, GAT86297.1, GAT86298.1, GAT86299.1, GAT86300.1, GAT86301.1 -> Amino sugar and nucleotide sugar metabolism, and Phosphotransferase system (PTS)
glmU, GAT86442.1, GAT86498.1, GAT86529.1, GAT86549.1, murQ, GAT86682.1, GAT87421.1, GAT87431.1, nanE, GAT87713.1, GAT87714.1, GAT87730.1, GAT88645.1, GAT88686.1, GAT85681.1, GAT89429.1, glmM, glmS, GAT85870.1, GAT86139.1, nagB, GAT86299.1 -> Mixed, incl. ROK family, and Amino sugar metabolic process
glmU, GAT86442.1, GAT86498.1, GAT86549.1, murQ, GAT86682.1, GAT87730.1, glmM, glmS, GAT85870.1, GAT86139.1, nagB -> Mixed, incl. Amino sugar metabolic process, and ATPase, BadF/BadG/BcrA/BcrD type
glmU, GAT86442.1, GAT86498.1, GAT87730.1, glmM, glmS -> Mixed, incl. Alpha-D-phosphohexomutase superfamily, and Cell morphogenesis
GAT86549.1, murQ, GAT85870.1, GAT86139.1, nagB -> Amino sugar catabolic process, and ATPase, BadF/BadG/BcrA/BcrD type
GAT86529.1, GAT87421.1, GAT87431.1, nanE, GAT87713.1, GAT87714.1, GAT88645.1, GAT88686.1, GAT85681.1, GAT86299.1 -> ROK family
GAT87421.1, GAT87431.1, GAT88645.1, GAT88686.1, GAT86299.1 -> ROK family
GAT86863.1, GAT88362.1, GAT88363.1, GAT88364.1, GAT88365.1, mtlD, GAT89471.1, GAT89473.1, GAT89474.1, GAT85835.1, GAT86296.1, GAT86297.1, GAT86298.1, GAT86300.1, GAT86301.1 -> Phosphotransferase system (PTS), and DeoR C-terminal sensor domain
GAT86863.1, GAT88362.1, GAT88363.1, GAT88364.1, mtlD, GAT89471.1, GAT89473.1, GAT85835.1 -> Import across plasma membrane, and Mannitol dehydrogenase
GAT86296.1, GAT86297.1, GAT86298.1, GAT86300.1, GAT86301.1 -> Mixed, incl. GlmS/AgaS, SIS domain 1, and Tagatose/fructose phosphokinase
GAT87090.1, GAT87121.1, GAT87420.1, GAT87422.1, GAT87423.1, GAT87597.1, GAT87828.1, GAT88074.1, GAT88482.1, GAT88483.1, GAT88484.1, GAT88485.1, GAT88486.1, GAT88639.1, GAT88806.1, GAT89087.1, GAT86179.1, GAT86315.1 -> Mixed, incl. Sulfuric ester hydrolase activity, and Sialidase
GAT87597.1, GAT87828.1, GAT88074.1, GAT88639.1, GAT86179.1, GAT86315.1 -> Sulfatase, N-terminal, and Sialidase
GAT88482.1, GAT88483.1, GAT88484.1, GAT88485.1, GAT88486.1 -> Mixed, incl. Glycosyl hydrolase family 1, and Alpha-L-rhamnosidase C-terminal domain
GAT86561.1, GAT86634.1, GAT85482.1, GAT86792.1, GAT86793.1, GAT86794.1, GAT86795.1, GAT86796.1, GAT86797.1, GAT86798.1, GAT86799.1, GAT86800.1, GAT86801.1, GAT86802.1, GAT86803.1, GAT86804.1, GAT86805.1, GAT86807.1, GAT86808.1, GAT86809.1, GAT87118.1, GAT85535.1, GAT85536.1, GAT85537.1, GAT85538.1, GAT85539.1, GAT85540.1, GAT85541.1, GAT85544.1, GAT85546.1, GAT87471.1, GAT88757.1, GAT88758.1, GAT88759.1, GAT88760.1, GAT88761.1, GAT88762.1, GAT88763.1, GAT88764.1, GAT88766.1, GAT88765.1, GAT88767.1, GAT88768.1, GAT88880.1, GAT89030.1, GAT89031.1, GAT89032.1, GAT89321.1, GAT85920.1, GAT86032.1, GAT86033.1, GAT86034.1, GAT86035.1, GAT86036.1, GAT86037.1, GAT86038.1, GAT86123.1, GAT86124.1, GAT86125.1, GAT86232.1 -> Mixed, incl. Polysaccharide biosynthetic process, and Lipopolysaccharide biosynthesis
GAT86561.1, GAT85482.1, GAT86792.1, GAT86793.1, GAT86794.1, GAT86795.1, GAT86796.1, GAT86797.1, GAT86798.1, GAT86799.1, GAT86800.1, GAT86801.1, GAT86802.1, GAT86803.1, GAT86804.1, GAT86805.1, GAT86807.1, GAT86808.1, GAT86809.1, GAT85535.1, GAT85536.1, GAT85537.1, GAT85538.1, GAT85539.1, GAT85540.1, GAT85541.1, GAT85544.1, GAT85546.1, GAT87471.1, GAT88757.1, GAT89030.1, GAT89031.1, GAT89032.1, GAT89321.1, GAT85920.1, GAT86032.1, GAT86033.1, GAT86034.1, GAT86035.1, GAT86036.1, GAT86037.1, GAT86038.1, GAT86123.1, GAT86124.1, GAT86125.1, GAT86232.1 -> Mixed, incl. O-Antigen nucleotide sugar biosynthesis, and Polysaccharide biosynthetic process
GAT86561.1, GAT85482.1, GAT86792.1, GAT86804.1, GAT86805.1, GAT86807.1, GAT86808.1, GAT86809.1, GAT85535.1, GAT85536.1, GAT85537.1, GAT85538.1, GAT85539.1, GAT85540.1, GAT85541.1, GAT85544.1, GAT85546.1, GAT87471.1, GAT88757.1, GAT89321.1, GAT85920.1, GAT86032.1, GAT86033.1, GAT86034.1, GAT86035.1, GAT86036.1, GAT86037.1, GAT86038.1, GAT86123.1, GAT86124.1, GAT86125.1, GAT86232.1 -> Mixed, incl. O-Antigen nucleotide sugar biosynthesis, and Polysaccharide biosynthetic process
GAT86561.1, GAT85482.1, GAT86792.1, GAT86804.1, GAT86805.1, GAT86807.1, GAT86808.1, GAT86809.1, GAT85535.1, GAT85536.1, GAT85537.1, GAT85538.1, GAT85539.1, GAT85540.1, GAT85541.1, GAT85544.1, GAT88757.1, GAT89321.1, GAT85920.1, GAT86035.1, GAT86036.1, GAT86037.1, GAT86038.1, GAT86124.1, GAT86232.1 -> Mixed, incl. Polysaccharide biosynthetic process, and Glycosyl transferases group 1
GAT86561.1, GAT85482.1, GAT86792.1, GAT86804.1, GAT86805.1, GAT86807.1, GAT86808.1, GAT86809.1, GAT85535.1, GAT85536.1, GAT88757.1, GAT86035.1, GAT86036.1, GAT86037.1, GAT86038.1, GAT86124.1, GAT86232.1 -> Mixed, incl. O-Antigen nucleotide sugar biosynthesis, and UDP-glycosyltransferase activity
GAT86561.1, GAT85482.1, GAT86792.1, GAT86804.1, GAT86805.1, GAT86807.1, GAT86808.1, GAT86809.1, GAT85535.1, GAT85536.1 -> Mixed, incl. Polyketide sugar unit biosynthesis, and UDP binding domain
GAT86561.1, GAT85482.1, GAT86807.1, GAT86808.1, GAT86809.1 -> Polyketide sugar unit biosynthesis, and UDP binding domain
GAT86035.1, GAT86036.1, GAT86037.1, GAT86038.1, GAT86124.1 -> Capsule organization, and ABC-2 type transporter
GAT86362.1, GAT88280.1, GAT88281.1, GAT89121.1, GAT89122.1, GAT89123.1 -> e3 binding domain, and Dehydrogenase, E1 component
GAT86793.1, GAT86794.1, GAT86795.1, GAT86796.1, GAT86797.1, GAT86798.1, GAT86799.1, GAT86800.1, GAT86801.1, GAT86802.1, GAT86803.1 -> Mixed, incl. Lipopolysaccharide biosynthesis, and mRNA catabolic process
GAT86793.1, GAT86794.1, GAT86795.1, GAT86796.1, GAT86797.1, GAT86798.1 -> Mixed, incl. UDP-glucose 4-epimerase activity, and Glycosyl transferase 4-like domain
GAT86634.1, GAT88758.1, GAT88760.1, GAT88761.1, GAT88762.1, GAT88763.1, GAT88764.1, GAT88765.1, GAT88767.1, GAT88768.1 -> Lipopolysaccharide biosynthesis, and D-inositol-3-phosphate glycosyltransferase activity
